A KEGG organism pathway
Organism: Aeromonas sp. 2692-1 (Prokaryotes > Bacteria > other Gammaproteobacteria > Aeromonas)
The steps and any description are KEGG's general ones. This genome's genes are matched to them by orthology.

Reactions:
L-Tyrosine <=> 3-(4-Hydroxyphenyl)pyruvate. L-Tyrosine + 2-Oxoglutarate <=> 3-(4-Hydroxyphenyl)pyruvate + L-Glutamate (R00734, EC 2.6.1.1, 2.6.1.57, 2.6.1.9). Catalysed by aspartate aminotransferase: E5E97_19280; histidinol-phosphate aminotransferase: hisC (E5E97_16660); aromatic-amino-acid transaminase: E5E97_07405.
Prephenate => 3-(4-Hydroxyphenyl)pyruvate. Prephenate + NAD+ <=> 3-(4-Hydroxyphenyl)pyruvate + CO2 + NADH + H+ (R01728, EC 1.3.1.12). Catalysed by chorismate mutase / prephenate dehydrogenase: tyrA (E5E97_13395).

The pathway described above: Novobiocin biosynthesis - Aeromonas sp. 2692-1
KEGG pathway aej00401
Class: Metabolism > Biosynthesis of other secondary metabolites
